L-cysteine biosynthesis in Erysipelothrix rhusiopathiae ATCC 19414

Class: Amino-acid biosynthesis. Proteins placed by automatic annotation (unreviewed entries).

Sub-pathway: L-cysteine from L-serine
Step 1 of 2: serine O-acetyltransferase (EC 2.3.1.30). Genes: cysE (HMPREF0357_10009, E7FUE6)
  L-serine + acetyl-CoA = O-acetyl-L-serine + CoA [RHEA:24560]
Step 2 of 2: cysteine synthase (EC 2.5.1.47). Genes: cysK (HMPREF0357_10054, E7FTX3)
  O-acetyl-L-serine + hydrogen sulfide = L-cysteine + acetate [RHEA:14829]
